Ectoine biosynthesis in Streptomyces dioscori

Class: Amine and polyamine biosynthesis. Proteins placed by automatic annotation (unreviewed entries).

Sub-pathway: L-ectoine from L-aspartate 4-semialdehyde
Step 1 of 3: diaminobutyrate--2-oxoglutarate transaminase (EC 2.6.1.76). Genes: ectB (C6Y14_18050, A0A2P8Q7R8)
  L-2,4-diaminobutanoate + 2-oxoglutarate = L-aspartate 4-semialdehyde + L-glutamate [RHEA:11160]
Step 2 of 3: diaminobutyrate acetyltransferase (EC 2.3.1.178). Genes: ectA (C6Y14_18045, A0A2P8Q7S0)
  L-2,4-diaminobutanoate + acetyl-CoA = (2S)-4-acetamido-2-aminobutanoate + CoA + H(+) [RHEA:16901]
Step 3 of 3: ectoine synthase (EC 4.2.1.108). Genes: C6Y14_30285 (A0A2P8Q0J7), ectC (C6Y14_18055, A0A2P8Q7R7)
  (2S)-4-acetamido-2-aminobutanoate = L-ectoine + H2O [RHEA:17281]
